A KEGG organism pathway
Organism: Thiothrix unzii (Prokaryotes > Bacteria > other Gammaproteobacteria > Thiothrix)
Projected from a reference pathway through KEGG orthologs, so not all of it need apply to this organism.
Only part of this genome's gene assignments is listed here.

[Reaction sequence 1 (genes listed for only part of it)]
Step 1: Glycine => L-Serine. 5,10-Methylenetetrahydrofolate + Glycine + H2O <=> Tetrahydrofolate + L-Serine (R00945, EC 2.1.2.1). Catalysed by glycine hydroxymethyltransferase: J9260_08635.
Step 2: L-Serine => Hydroxypyruvate. L-Serine + Glyoxylate <=> Hydroxypyruvate + Glycine (R00588, EC 2.6.1.45). Catalysed by alanine-glyoxylate transaminase / serine-glyoxylate transaminase / serine-pyruvate transaminase: J9260_01990, J9260_04670.
Step 3: Hydroxypyruvate => D-Glycerate. Reaction R01388.
Step 4: D-Glycerate => 2-Phospho-D-glycerate. D-Glycerate + ATP <=> 2-Phospho-D-glycerate + ADP (R08572, EC 2.7.1.165). Catalysed by glycerate 2-kinase: J9260_12960.
Step 5: 2-Phospho-D-glycerate <=> Phosphoenolpyruvate. 2-Phospho-D-glycerate <=> Phosphoenolpyruvate + H2O (R00658, EC 4.2.1.11). Catalysed by enolase 1/2/3: eno (J9260_05310).
Step 6: Phosphoenolpyruvate => Oxaloacetate. Orthophosphate + Oxaloacetate <=> H2O + Phosphoenolpyruvate + CO2 (R00345, EC 4.1.1.31). Catalysed by phosphoenolpyruvate carboxylase: ppc (J9260_12740).
Step 7: Oxaloacetate => (S)-Malate. Reaction R00342.
Step 8: (S)-Malate => L-Malyl-CoA. Reaction R01256.
Step 9: L-Malyl-CoA => Glyoxylate. Reaction R00473.
Step 10: Glyoxylate => Glycine. Reaction R00588 (J9260_01990, J9260_04670), as in step 2 of reaction sequence 1.

[Reaction sequence 2 (genes listed for only part of it)]
Step 1: Formaldehyde => Glycerone. Reaction R01440.
Step 2: Glycerone => Glycerone phosphate. Reaction R01011.
Step 3: Glycerone phosphate <=> D-Fructose 1,6-bisphosphate. D-Fructose 1,6-bisphosphate <=> Glycerone phosphate + D-Glyceraldehyde 3-phosphate (R01068, EC 4.1.2.13). Catalysed by fructose-bisphosphate aldolase, class II: fba (J9260_16465).
Step 4: D-Fructose 1,6-bisphosphate => D-Fructose 6-phosphate. D-Fructose 1,6-bisphosphate + H2O <=> D-Fructose 6-phosphate + Orthophosphate (R00762, EC 3.1.3.11). Catalysed by fructose-1,6-bisphosphatase I: J9260_16140.

[Further reactions]
- Coenzyme M 7-mercaptoheptanoylthreonine-phosphate heterodisulfide => Coenzyme B + Coenzyme M. Coenzyme B + Coenzyme M + 2 Oxidized ferredoxin <=> Coenzyme M 7-mercaptoheptanoylthreonine-phosphate heterodisulfide + 2 Reduced ferredoxin + 2 H+ (R11931, EC 1.8.7.3). Catalysed by heterodisulfide reductase subunit B2: J9260_16770; heterodisulfide reductase subunit C2: J9260_16775.
- Coenzyme M 7-mercaptoheptanoylthreonine-phosphate heterodisulfide => Coenzyme B + Coenzyme M. Coenzyme B + Coenzyme M + 2 Coenzyme F420 + 2 Reduced ferredoxin + 2 H+ <=> Coenzyme M 7-mercaptoheptanoylthreonine-phosphate heterodisulfide + 2 Reduced coenzyme F420 + 2 Oxidized ferredoxin (R11928, EC 1.8.98.4). Catalysed by heterodisulfide reductase subunit B2: J9260_16770; heterodisulfide reductase subunit C2: J9260_16775.
- Coenzyme M 7-mercaptoheptanoylthreonine-phosphate heterodisulfide => Coenzyme B + Coenzyme M. Coenzyme B + Coenzyme M + 2 Reduced ferredoxin + 2 H+ <=> Coenzyme M 7-mercaptoheptanoylthreonine-phosphate heterodisulfide + 2 Oxidized ferredoxin + 2 Hydrogen (R11943, EC 1.8.98.5). Catalysed by heterodisulfide reductase subunit B2: J9260_16770; heterodisulfide reductase subunit C2: J9260_16775.
- Coenzyme M 7-mercaptoheptanoylthreonine-phosphate heterodisulfide => Coenzyme B + Coenzyme M. Coenzyme B + Coenzyme M + 2 Reduced ferredoxin + 2 CO2 + 2 H+ <=> Coenzyme M 7-mercaptoheptanoylthreonine-phosphate heterodisulfide + 2 Oxidized ferredoxin + 2 Formate (R11944, EC 1.8.98.6). Catalysed by heterodisulfide reductase subunit B2: J9260_16770; heterodisulfide reductase subunit C2: J9260_16775.
- Acetate <=> Acetyl phosphate. ATP + Acetate <=> ADP + Acetyl phosphate (R00315, EC 2.7.2.1). Catalysed by acetate kinase: J9260_10245.
- Acetyl phosphate <=> Acetyl-CoA. Acetyl-CoA + Orthophosphate <=> CoA + Acetyl phosphate (R00230, EC 2.3.1.8). Catalysed by phosphate acetyltransferase: pta (J9260_10250).
- Acetate <=> Acetyl-CoA. ATP + Acetate + CoA <=> AMP + Diphosphate + Acetyl-CoA (R00235, EC 6.2.1.1). Catalysed by acetyl-CoA synthetase: acs (J9260_17590).
- D-Fructose 6-phosphate => D-Fructose 1,6-bisphosphate. ATP + D-Fructose 6-phosphate <=> ADP + D-Fructose 1,6-bisphosphate (R00756, EC 2.7.1.11). Catalysed by ATP-dependent phosphofructokinase / diphosphate-dependent phosphofructokinase: J9260_16745.
- 3-Phosphonooxypyruvate => O-Phospho-L-serine. O-Phospho-L-serine + 2-Oxoglutarate <=> 3-Phosphonooxypyruvate + L-Glutamate (R04173, EC 2.6.1.52). Catalysed by phosphoserine aminotransferase: serC (J9260_06320), serC (J9260_07285).
- L-Serine => 5,10-Methylenetetrahydromethanopterin. L-Serine + 5,6,7,8-Tetrahydromethanopterin <=> 5,10-Methylenetetrahydromethanopterin + Glycine + H2O (R09099, EC 2.1.2.1). Catalysed by glycine hydroxymethyltransferase: J9260_08635.
- 2-Phospho-D-glycerate <=> 3-Phospho-D-glycerate (R01518, EC 5.4.2.12). Catalysed by 2,3-bisphosphoglycerate-independent phosphoglycerate mutase: J9260_14995.
- Pyruvate => Phosphoenolpyruvate. ATP + Pyruvate + H2O <=> AMP + Phosphoenolpyruvate + Orthophosphate (R00199, EC 2.7.9.2). Catalysed by pyruvate, water dikinase: ppsA (J9260_04110).
- S-(Hydroxymethyl)glutathione => S-Formylglutathione. S-(Hydroxymethyl)glutathione + NAD+ <=> S-Formylglutathione + NADH + H+ (R06983, EC 1.1.1.284). Catalysed by S-(hydroxymethyl)glutathione dehydrogenase / alcohol dehydrogenase: J9260_16640.
- S-Formylglutathione => Formate. S-Formylglutathione + H2O <=> Formate + Glutathione (R00527, EC 3.1.2.12). Catalysed by S-formylglutathione hydrolase: fghA (J9260_16635).
- Methylamine => N-Methyl-L-glutamate. Methylamine + L-Glutamate <=> Ammonia + N-Methyl-L-glutamate (R01586, EC 2.1.1.21). Catalysed by methylamine---glutamate N-methyltransferase subunit B: J9260_10690.

Name of this pathway: Methane metabolism - Thiothrix unzii
KEGG pathway tun00680
Class: Metabolism > Energy metabolism
